Tetrahydrofolate interconversion in Paenibacillus algicola

Class: One-carbon metabolism. Proteins placed by automatic annotation (unreviewed entries).

Member: glycine hydroxymethyltransferase (EC 2.1.2.1). Genes: glyA (E6C60_3912, A0A4P8XNY9)
  (6R)-5,10-methylene-5,6,7,8-tetrahydrofolate + glycine + H2O = (6S)-5,6,7,8-tetrahydrofolate + L-serine [RHEA:15481]
Member: methenyltetrahydrofolate cyclohydrolase (EC 3.5.4.9); methylenetetrahydrofolate dehydrogenase (NADP(+)) (EC 1.5.1.5). Genes: folD (E6C60_1756, A0A4P8XLU7)
  (6R)-5,10-methenyltetrahydrofolate + H2O = (6R)-10-formyltetrahydrofolate + H(+) [RHEA:23700]
  (6R)-5,10-methylene-5,6,7,8-tetrahydrofolate + NADP(+) = (6R)-5,10-methenyltetrahydrofolate + NADPH [RHEA:22812]
Other members. Genes: E6C60_1641 (A0A4P8XID5)
